Serine biosynthesis in Modestobacter marinus BC501

Genome GCF_000306785.1 (Actinomycetota); 4 of 4 orthologous groups present.

- SerA, Phosphoglycerate dehydrogenase (COG0111; EC 1.1.1.95): MODMU_RS21140 (WP_014742423.1, 537 aa), MODMU_RS21185 (WP_014742432.1, 320 aa)
- SerC, Phosphoserine aminotransferase (COG1932; EC 2.6.1.52): MODMU_RS04230 (WP_014738936.1, 371 aa)
- SerB, Phosphoserine phosphatase (COG0560; EC 3.1.3.3): MODMU_RS03270 (WP_014738740.1, 290 aa), MODMU_RS06660 (WP_014739437.1, 419 aa), MODMU_RS13440 (WP_014740818.1, 320 aa), MODMU_RS23715 (WP_014742937.1, 304 aa)
- GlyA, Glycine/serine hydroxymethyltransferase (COG0112; EC 2.1.2.1): MODMU_RS14705 (WP_014741087.1, 428 aa), MODMU_RS21500 (WP_014742494.1, 435 aa), MODMU_RS25350 (WP_014743279.1, 477 aa)
